Galactose metabolism - Candidatus Nitrosocosmicus franklandianus
KEGG pathway nfn00052
Organism: Candidatus Nitrosocosmicus franklandianus (Prokaryotes > Archaea > Nitrososphaerota > Nitrosocosmicus)
The steps and any description are KEGG's general ones. This genome's genes are matched to them by orthology.
Class: Metabolism > Carbohydrate metabolism

Galactose degradation, Leloir pathway, galactose => alpha-D-glucose-1P (module M00632, partly present):
(1) D-Galactose => alpha-D-Galactose. Reaction R10619. No gene is listed for this step.
(2) alpha-D-Galactose => alpha-D-Galactose 1-phosphate. Reaction R01092. No gene is listed for this step.
(3) alpha-D-Galactose 1-phosphate + UDP-glucose <=> UDP-alpha-D-galactose + D-Glucose 1-phosphate. UDP-glucose + alpha-D-Galactose 1-phosphate <=> D-Glucose 1-phosphate + UDP-alpha-D-galactose (R00955, EC 2.7.7.12). Catalysed by UDPglucose--hexose-1-phosphate uridylyltransferase: galT (NFRAN_3117).
(4) UDP-alpha-D-galactose <=> UDP-glucose. UDP-glucose <=> UDP-alpha-D-galactose (R00291, EC 5.1.3.2). Catalysed by UDP-glucose 4-epimerase: NFRAN_0190, NFRAN_0173.

Further reactions:
  D-Glucose 1-phosphate <=> alpha-D-Glucose 6-phosphate (R00959, EC 5.4.2.2). Catalysed by phosphomannomutase / phosphoglucomutase: glmM (NFRAN_1895).
